RNA processing > organelle machinery > ribonuclease activities > endoribonuclease (MNU)
Chenopodium quinoa, MapMan bin assignment (PLAZA 5.0)

Identifier: 16.11.1.7
Parent bin: RNA processing > organelle machinery > ribonuclease activities

Genes assigned to this bin (2):
- AUR62017940
- LOC110682046 (uncharacterized LOC110682046)
